A KEGG organism pathway
Organism: Brachybacterium faecium (Prokaryotes > Bacteria > Actinomycetota > Brachybacterium)
The steps and any description are KEGG's general ones. This genome's genes are matched to them by orthology.

Reaction sequence 1
Step 1: Acetyl-CoA <=> Acetyl phosphate. Acetyl-CoA + Orthophosphate <=> CoA + Acetyl phosphate (R00230, EC 2.3.1.8). Catalysed by phosphate acetyltransferase: Bfae_08770.
Step 2: Acetyl phosphate <=> Acetate. ATP + Acetate <=> ADP + Acetyl phosphate (R00315, EC 2.7.2.1). Catalysed by acetate kinase: Bfae_08760.

Further reactions
L-Alanine <=> Pyruvate. L-Alanine + NAD+ + H2O <=> Pyruvate + Ammonia + NADH + H+ (R00396, EC 1.4.1.1). Catalysed by alanine dehydrogenase: Bfae_14670, Bfae_22750.

This pathway is Taurine and hypotaurine metabolism - Brachybacterium faecium.
KEGG pathway bfa00430
Class: Metabolism > Metabolism of other amino acids

Modules complete in this genome
Phosphate acetyltransferase-acetate kinase pathway, acetyl-CoA => acetate (M00579)
